L-cysteine biosynthesis in Marinobacter halophilus

Class: Amino-acid biosynthesis. Proteins placed by automatic annotation (unreviewed entries).

Sub-pathway: L-cysteine from L-serine
Step 2 of 2: cysteine synthase (EC 2.5.1.47). Genes: C7H08_13370 (A0A2T1KBB9)
  O-acetyl-L-serine + hydrogen sulfide = L-cysteine + acetate [RHEA:14829]
